One subsystem of 2172545.9 (emmamglass/ProbioticsAndWomensHealth), a genome-scale metabolic model of Streptococcus halitosis: 3 reactions and 8 genes.
The model file names no subsystems; reactions are grouped by the subsystem or pathway that their identifiers have in BiGG, VMH, KEGG or MetaCyc, so a group may be only a fragment of its pathway.
Gene identifiers with a prefix, such as amij:EQM06_11510, appear to be sequence matches in KEGG and can belong to other species.

- Ethylnitronate + O2 + H+ + FMNH2 <-> H2O + FMN + Acetaldehyde + Nitrite in the cytosol. ethylnitronate:oxygen 2-oxidoreductase (nitrite-forming) (EC 1.13.12.16), encoded by amij:EQM06_11510.
- Nitrite + 3 NADH + 4 H+ -> NH4OH + H2O + 3 NAD in the cytosol. ammonium-hydroxide:NADP+ oxidoreductase (EC 1.7.1.4), encoded by hpk:Hprae_0884 or drt:Dret_1495.
- Carbamate + ATP <-> ADP + Carbamoylphosphate in the cytosol. ATP:carbamate phosphotransferase (EC 2.7.2.2), encoded by bmur:ABE28_006045 or sor:SOR_1285 or haxi:HAALTHF_04080n or sor:SOR_1286 or dco:SAMEA4475696_1261.

Subsystem: Nitrogen metabolism